A KEGG organism pathway
Organism: Dickeya poaceiphila (Prokaryotes > Bacteria > Enterobacteria > Dickeya)
The steps and any description are KEGG's general ones. This genome's genes are matched to them by orthology.

Reaction sequence 1:
(1) L-Arginine => Agmatine. L-Arginine <=> Agmatine + CO2 (R00566, EC 4.1.1.19). Catalysed by arginine decarboxylase: speA (Dpoa569_000506).
(2) Agmatine => Putrescine. Agmatine + H2O <=> Putrescine + Urea (R01157, EC 3.5.3.11). Catalysed by agmatinase: Dpoa569_003411.
(3) New starting compound: S-Adenosyl-L-methionine => S-Adenosylmethioninamine. S-Adenosyl-L-methionine + H+ <=> S-Adenosylmethioninamine + CO2 (R00178, EC 4.1.1.50). Catalysed by S-adenosylmethionine decarboxylase: speD (Dpoa569_000826).
(4) S-Adenosylmethioninamine + Putrescine => Spermidine. S-Adenosylmethioninamine + Putrescine <=> 5'-Methylthioadenosine + Spermidine (R01920, EC 2.5.1.16). Catalysed by spermidine synthase: speE (Dpoa569_000827).

Reaction sequence 2:
(1) L-Glutamate => L-Glutamyl 5-phosphate. ATP + L-Glutamate <=> ADP + L-Glutamyl 5-phosphate (R00239, EC 2.7.2.11). Catalysed by glutamate 5-kinase: proB (Dpoa569_002989).
(2) L-Glutamyl 5-phosphate => L-Glutamate 5-semialdehyde. L-Glutamate 5-semialdehyde + Orthophosphate + NADP+ <=> L-Glutamyl 5-phosphate + NADPH + H+ (R03313, EC 1.2.1.41). Catalysed by glutamate-5-semialdehyde dehydrogenase: proA (Dpoa569_002988).
(3) L-Glutamate 5-semialdehyde <=> (S)-1-Pyrroline-5-carboxylate. L-Glutamate 5-semialdehyde <=> (S)-1-Pyrroline-5-carboxylate + H2O (R03314). Non-enzymatic.
(4) (S)-1-Pyrroline-5-carboxylate <=> L-Proline. L-Proline + NADP+ <=> (S)-1-Pyrroline-5-carboxylate + NADPH + H+ (R01251, EC 1.5.1.2). Catalysed by pyrroline-5-carboxylate reductase: Dpoa569_000711.

Reaction sequence 3:
(1) L-Proline => (S)-1-Pyrroline-5-carboxylate. L-Proline + Quinone <=> (S)-1-Pyrroline-5-carboxylate + Hydroquinone (R01253, EC 1.5.5.2). Catalysed by RHH-type transcriptional regulator, proline utilization regulon repressor / proline dehydrogenase / delta 1-pyrroline-5-carboxylate dehydrogenase: putA (Dpoa569_000247).
(2) (S)-1-Pyrroline-5-carboxylate <=> L-Glutamate 5-semialdehyde. L-Glutamate 5-semialdehyde <=> (S)-1-Pyrroline-5-carboxylate + H2O (R03314). Non-enzymatic.
(3) L-Glutamate 5-semialdehyde => L-Glutamate. L-Glutamate 5-semialdehyde + NADP+ + H2O <=> L-Glutamate + NADPH + H+ (R13148, EC 1.2.1.88). Catalysed by RHH-type transcriptional regulator, proline utilization regulon repressor / proline dehydrogenase / delta 1-pyrroline-5-carboxylate dehydrogenase: putA.

Further reactions:
  (S)-1-Pyrroline-5-carboxylate <=> L-Proline. L-Proline + NAD+ <=> (S)-1-Pyrroline-5-carboxylate + NADH + H+ (R01248, EC 1.5.1.2). Catalysed by pyrroline-5-carboxylate reductase: Dpoa569_000711.
  L-Ornithine => Putrescine. L-Ornithine <=> Putrescine + CO2 (R00670, EC 4.1.1.17). Catalysed by ornithine decarboxylase: Dpoa569_002845.
  Agmatine => N-Carbamoylputrescine. Agmatine + H2O <=> N-Carbamoylputrescine + Ammonia (R01416, EC 3.5.3.12). Catalysed by agmatine deiminase: aguA (Dpoa569_000153).
  N-Carbamoylputrescine => Putrescine. N-Carbamoylputrescine + H2O <=> Putrescine + CO2 + Ammonia (R01152, EC 3.5.1.53). Catalysed by N-carbamoylputrescine amidase: aguB (Dpoa569_000152).
  4-Aminobutyraldehyde => 4-Aminobutanoate. 4-Aminobutyraldehyde + NAD+ + H2O <=> 4-Aminobutanoate + NADH + H+ (R02549, EC 1.2.1.19). Catalysed by aminobutyraldehyde dehydrogenase: patD (Dpoa569_002380).
  Putrescine => N-Acetylputrescine. Acetyl-CoA + Putrescine <=> CoA + N-Acetylputrescine (R01154, EC 2.3.1.57). Catalysed by diamine N-acetyltransferase: speG (Dpoa569_002633).
  L-Glutamate 5-semialdehyde => L-Glutamate. L-Glutamate 5-semialdehyde + NAD+ + H2O <=> L-Glutamate + NADH + H+ (R00245, EC 1.2.1.88). Catalysed by RHH-type transcriptional regulator, proline utilization regulon repressor / proline dehydrogenase / delta 1-pyrroline-5-carboxylate dehydrogenase: putA.
  (S)-1-Pyrroline-5-carboxylate => L-Glutamate. (S)-1-Pyrroline-5-carboxylate + NAD+ + 2 H2O <=> L-Glutamate + NADH + H+ (R00707, EC 1.2.1.88). Catalysed by RHH-type transcriptional regulator, proline utilization regulon repressor / proline dehydrogenase / delta 1-pyrroline-5-carboxylate dehydrogenase: putA.
  L-1-Pyrroline-3-hydroxy-5-carboxylate => Hydroxyproline. Hydroxyproline + NAD+ <=> L-1-Pyrroline-3-hydroxy-5-carboxylate + NADH + H+ (R03291, EC 1.5.1.2). Catalysed by pyrroline-5-carboxylate reductase: Dpoa569_000711.
  L-1-Pyrroline-3-hydroxy-5-carboxylate => Hydroxyproline. Hydroxyproline + NADP+ <=> L-1-Pyrroline-3-hydroxy-5-carboxylate + NADPH + H+ (R03293, EC 1.5.1.2). Catalysed by pyrroline-5-carboxylate reductase: Dpoa569_000711.
  L-4-Hydroxyglutamate semialdehyde => L-erythro-4-Hydroxyglutamate. L-erythro-4-Hydroxyglutamate + NADH + H+ <=> L-4-Hydroxyglutamate semialdehyde + NAD+ + H2O (R05051, EC 1.2.1.88). Catalysed by RHH-type transcriptional regulator, proline utilization regulon repressor / proline dehydrogenase / delta 1-pyrroline-5-carboxylate dehydrogenase: putA.
  L-erythro-4-Hydroxyglutamate => (4R)-4-Hydroxy-2-oxoglutarate. L-erythro-4-Hydroxyglutamate + 2-Oxoglutarate <=> (4R)-4-Hydroxy-2-oxoglutarate + L-Glutamate (R05052, EC 2.6.1.1). Catalysed by aspartate aminotransferase: Dpoa569_001538.
  L-erythro-4-Hydroxyglutamate => (4R)-4-Hydroxy-2-oxoglutarate. D-Aspartate + (4R)-4-Hydroxy-2-oxoglutarate <=> Oxaloacetate + L-erythro-4-Hydroxyglutamate (R05053, EC 2.6.1.21). Catalysed by D-alanine transaminase: Dpoa569_001043.
  L-1-Pyrroline-3-hydroxy-5-carboxylate => L-erythro-4-Hydroxyglutamate. L-1-Pyrroline-3-hydroxy-5-carboxylate + NAD+ + 2 H2O <=> L-erythro-4-Hydroxyglutamate + NADH + H+ (R04444, EC 1.2.1.88). Catalysed by RHH-type transcriptional regulator, proline utilization regulon repressor / proline dehydrogenase / delta 1-pyrroline-5-carboxylate dehydrogenase: putA.
  L-1-Pyrroline-3-hydroxy-5-carboxylate => L-erythro-4-Hydroxyglutamate. L-1-Pyrroline-3-hydroxy-5-carboxylate + NADP+ + 2 H2O <=> L-erythro-4-Hydroxyglutamate + NADPH + H+ (R04445, EC 1.2.1.88). Catalysed by RHH-type transcriptional regulator, proline utilization regulon repressor / proline dehydrogenase / delta 1-pyrroline-5-carboxylate dehydrogenase: putA.

The pathway described above: Arginine and proline metabolism - Dickeya poaceiphila
KEGG pathway dic00330
Class: Metabolism > Amino acid metabolism

Modules complete in this genome:
  Polyamine biosynthesis, arginine => agmatine => putrescine => spermidine (M00133)
  Proline biosynthesis, glutamate => proline (M00015)
  Proline degradation, proline => glutamate (M00970)
